Isopentenyl diphosphate biosynthesis via mevalonate pathway in Heterostelium album PN500

Class: Isoprenoid biosynthesis. Proteins placed by automatic annotation (unreviewed entries).

Sub-pathway: isopentenyl diphosphate from (R)-mevalonate
Step 1 of 3: mevalonate kinase (EC 2.7.1.36). Genes: mvk (PPL_02563, D3B2F2)
  (R)-mevalonate + ATP = (R)-5-phosphomevalonate + ADP + H(+) [RHEA:17065]

Not placed at a step:
Other members. Genes: PPL_09952 (D3BPM7)
